Riboflavin/FAD biosynthesis in Paraprevotella xylaniphila YIT 11841

Genome GCF_900683745.1 (Bacteroidota); 7 of 12 orthologous groups present.

- ribA, GTP cyclohydrolase II (COG0807; EC 3.5.4.25): E0E47_RS13490 (WP_008628388.1, 404 aa)
  GTP + 4 H2O = 2,5-diamino-6-hydroxy-4-(5-phosphoribosylamino)-pyrimidine + formate + 2 phosphate + 3 H(+)
- RibD1, Diaminohydroxyphosphoribosylaminopyrimidine deaminase (COG0117; EC 3.5.4.26): E0E47_RS10205 (WP_008626373.1, 358 aa)
  2,5-diamino-6-hydroxy-4-(5-phosphoribosylamino)-pyrimidine + H2O + H(+) = 5-amino-6-(5-phospho-D-ribosylamino)uracil + NH4(+)
- RibD2, 5-amino-6-(5-phosphoribosylamino)uracil reductase (COG1985; EC 1.1.1.193): E0E47_RS10205 (WP_008626373.1, 358 aa)
  5-amino-6-(5-phospho-D-ribitylamino)uracil + NADP(+) = 5-amino-6-(5-phospho-D-ribosylamino)uracil + NADPH + H(+)
- RibB, 3,4-dihydroxy-2-butanone 4-phosphate synthase (COG0108; EC 4.1.99.12): E0E47_RS13490 (WP_008628388.1, 404 aa)
  D-ribulose 5-phosphate = (2S)-2-hydroxy-3-oxobutyl phosphate + formate + H(+)
- RibE, 6,7-dimethyl-8-ribityllumazine synthase (COG0054; EC 2.5.1.78): E0E47_RS00895 (WP_130892613.1, 164 aa)
  (2S)-2-hydroxy-3-oxobutyl phosphate + 5-amino-6-(D-ribitylamino)uracil = 6,7-dimethyl-8-(1-D-ribityl)lumazine + phosphate + 2 H2O + H(+)
- RibC, Riboflavin synthase (COG0307; EC 2.5.1.9): E0E47_RS04060 (WP_008625437.1, 202 aa)
  2 6,7-dimethyl-8-(1-D-ribityl)lumazine + H(+) = 5-amino-6-(D-ribitylamino)uracil + riboflavin
- RibF1, FAD synthase (COG0196; EC 2.7.7.2): E0E47_RS13060 (WP_130893923.1, 314 aa)
  FMN + ATP + H(+) = FAD + diphosphate
Not found in this genome: gch3 (COG2429), ArfB (COG1402), RibCA (COG1731), RifK (COG1339), RibL (COG0615)
